A KEGG organism pathway
Organism: Paraburkholderia atlantica CCGE1002 (Prokaryotes > Bacteria > Betaproteobacteria > Paraburkholderia)
Projected from a reference pathway through KEGG orthologs, so not all of it need apply to this organism.

Reaction sequence 1
1. L-Leucine <=> 4-Methyl-2-oxopentanoate. L-Leucine + 2-Oxoglutarate <=> 4-Methyl-2-oxopentanoate + L-Glutamate (R01090, EC 2.6.1.42). Catalysed by branched-chain amino acid aminotransferase: BC1002_2540.
2. 4-Methyl-2-oxopentanoate + Enzyme N6-(lipoyl)lysine => [Dihydrolipoyllysine-residue (2-methylpropanoyl)transferase] S-(3-methylbutanoyl)dihydrolipoyllysine. 4-Methyl-2-oxopentanoate + Thiamin diphosphate <=> 3-Methyl-1-hydroxybutyl-ThPP + CO2 (R07601, EC 1.2.4.4). Catalysed by 2-oxoisovalerate dehydrogenase E1 component subunit alpha: BC1002_5943; 2-oxoisovalerate dehydrogenase E1 component subunit beta: BC1002_5942. Then: 3-Methyl-1-hydroxybutyl-ThPP + Enzyme N6-(lipoyl)lysine <=> [Dihydrolipoyllysine-residue (2-methylpropanoyl)transferase] S-(3-methylbutanoyl)dihydrolipoyllysine + Thiamin diphosphate (R07602, EC 1.2.4.4). Catalysed by 2-oxoisovalerate dehydrogenase E1 component subunit alpha: BC1002_5943; 2-oxoisovalerate dehydrogenase E1 component subunit beta: BC1002_5942.
3. [Dihydrolipoyllysine-residue (2-methylpropanoyl)transferase] S-(3-methylbutanoyl)dihydrolipoyllysine => 3-Methylbutanoyl-CoA + Enzyme N6-(dihydrolipoyl)lysine. 3-Methylbutanoyl-CoA + Enzyme N6-(dihydrolipoyl)lysine <=> CoA + [Dihydrolipoyllysine-residue (2-methylpropanoyl)transferase] S-(3-methylbutanoyl)dihydrolipoyllysine (R04097, EC 2.3.1.168). Catalysed by 2-oxoisovalerate dehydrogenase E2 component (dihydrolipoyl transacylase): BC1002_5941.
4. Enzyme N6-(dihydrolipoyl)lysine => Enzyme N6-(lipoyl)lysine. Enzyme N6-(dihydrolipoyl)lysine + NAD+ <=> Enzyme N6-(lipoyl)lysine + NADH + H+ (R07618, EC 1.8.1.4). Catalysed by dihydrolipoyl dehydrogenase: BC1002_1901, BC1002_1199.
5. From the product of step 3: 3-Methylbutanoyl-CoA => 3-Methylcrotonyl-CoA. 3-Methylbutanoyl-CoA + FAD <=> 3-Methylcrotonyl-CoA + FADH2 (R04095, EC 1.3.8.4, 1.3.8.7). Catalysed by acyl-CoA dehydrogenase: BC1002_5322, BC1002_0980, BC1002_1296, BC1002_4975, BC1002_5364; isovaleryl-CoA dehydrogenase: BC1002_4303.
6. 3-Methylcrotonyl-CoA => 3-Methylglutaconyl-CoA. ATP + 3-Methylcrotonyl-CoA + HCO3- <=> ADP + Orthophosphate + 3-Methylglutaconyl-CoA (R04138, EC 6.4.1.4). Catalysed by 3-methylcrotonyl-CoA carboxylase alpha subunit: BC1002_4300; 3-methylcrotonyl-CoA carboxylase beta subunit: BC1002_4302.
7. 3-Methylglutaconyl-CoA <=> (S)-3-Hydroxy-3-methylglutaryl-CoA. (S)-3-Hydroxy-3-methylglutaryl-CoA <=> 3-Methylglutaconyl-CoA + H2O (R02085, EC 4.2.1.18). Catalysed by methylglutaconyl-CoA hydratase: BC1002_4301.
8. (S)-3-Hydroxy-3-methylglutaryl-CoA => Acetoacetate. (S)-3-Hydroxy-3-methylglutaryl-CoA <=> Acetyl-CoA + Acetoacetate (R01360, EC 4.1.3.4). Catalysed by hydroxymethylglutaryl-CoA lyase: BC1002_5817, BC1002_0184, BC1002_0581, BC1002_5140, BC1002_7090.

Further reactions
  (R)-Methylmalonyl-CoA <=> Succinyl-CoA (R00833, EC 5.4.99.2). Catalysed by methylmalonyl-CoA mutase: BC1002_5644.
  3-Methyl-2-oxobutanoic acid + Thiamin diphosphate => 2-Methyl-1-hydroxypropyl-ThPP. 3-Methyl-2-oxobutanoic acid + Thiamin diphosphate <=> 2-Methyl-1-hydroxypropyl-ThPP + CO2 (R07599, EC 1.2.4.4). Catalysed by 2-oxoisovalerate dehydrogenase E1 component subunit alpha: BC1002_5943; 2-oxoisovalerate dehydrogenase E1 component subunit beta: BC1002_5942.
  2-Methyl-1-hydroxypropyl-ThPP + Enzyme N6-(lipoyl)lysine <=> [Dihydrolipoyllysine-residue (2-methylpropanoyl)transferase] S-(2-methylpropanoyl)dihydrolipoyllysine + Thiamin diphosphate (R07600, EC 1.2.4.4). Catalysed by 2-oxoisovalerate dehydrogenase E1 component subunit alpha: BC1002_5943; 2-oxoisovalerate dehydrogenase E1 component subunit beta: BC1002_5942.
  (S)-3-Methyl-2-oxopentanoic acid + Thiamin diphosphate => 2-Methyl-1-hydroxybutyl-ThPP. (S)-3-Methyl-2-oxopentanoic acid + Thiamin diphosphate <=> 2-Methyl-1-hydroxybutyl-ThPP + CO2 (R07603, EC 1.2.4.4). Catalysed by 2-oxoisovalerate dehydrogenase E1 component subunit alpha: BC1002_5943; 2-oxoisovalerate dehydrogenase E1 component subunit beta: BC1002_5942.
  Enzyme N6-(lipoyl)lysine + 2-Methyl-1-hydroxybutyl-ThPP => [Dihydrolipoyllysine-residue (2-methylpropanoyl)transferase] S-(2-methylbutanoyl)dihydrolipoyllysine + Thiamin diphosphate. 2-Methyl-1-hydroxybutyl-ThPP + Enzyme N6-(lipoyl)lysine <=> [Dihydrolipoyllysine-residue (2-methylpropanoyl)transferase] S-(2-methylbutanoyl)dihydrolipoyllysine + Thiamin diphosphate (R07604, EC 1.2.4.4). Catalysed by 2-oxoisovalerate dehydrogenase E1 component subunit alpha: BC1002_5943; 2-oxoisovalerate dehydrogenase E1 component subunit beta: BC1002_5942.
  [Dihydrolipoyllysine-residue (2-methylpropanoyl)transferase] S-(2-methylbutanoyl)dihydrolipoyllysine => (S)-2-Methylbutanoyl-CoA + Enzyme N6-(dihydrolipoyl)lysine. (S)-2-Methylbutanoyl-CoA + Enzyme N6-(dihydrolipoyl)lysine <=> CoA + [Dihydrolipoyllysine-residue (2-methylpropanoyl)transferase] S-(2-methylbutanoyl)dihydrolipoyllysine (R03174, EC 2.3.1.168). Catalysed by 2-oxoisovalerate dehydrogenase E2 component (dihydrolipoyl transacylase): BC1002_5941.
  (S)-2-Methylbutanoyl-CoA => 2-Methylbut-2-enoyl-CoA. (S)-2-Methylbutanoyl-CoA + Acceptor <=> 2-Methylbut-2-enoyl-CoA + Reduced acceptor (R03172, EC 1.3.8.1, 1.3.8.5, 1.3.8.7). Catalysed by butyryl-CoA dehydrogenase: BC1002_0194; acyl-CoA dehydrogenase: BC1002_5322, BC1002_0980, BC1002_1296, BC1002_4975, BC1002_5364; short-chain 2-methylacyl-CoA dehydrogenase: BC1002_5761.
  2-Methylbut-2-enoyl-CoA => (2S,3S)-3-Hydroxy-2-methylbutanoyl-CoA. (2S,3S)-3-Hydroxy-2-methylbutanoyl-CoA <=> 2-Methylbut-2-enoyl-CoA + H2O (R04204, EC 4.2.1.17). Catalysed by enoyl-CoA hydratase: BC1002_2744.
  2-Methylacetoacetyl-CoA => Propanoyl-CoA + Acetyl-CoA. Propanoyl-CoA + Acetyl-CoA <=> CoA + 2-Methylacetoacetyl-CoA (R00927, EC 2.3.1.16). Catalysed by acetyl-CoA acyltransferase: BC1002_0382.
  Acetyl-CoA <=> Acetoacetyl-CoA. 2 Acetyl-CoA <=> CoA + Acetoacetyl-CoA (R00238, EC 2.3.1.16, 2.3.1.9). Catalysed by acetyl-CoA C-acetyltransferase: BC1002_4068, BC1002_4078, BC1002_0196, BC1002_1413, BC1002_1419, BC1002_1474, BC1002_1214, BC1002_5652; acetyl-CoA acyltransferase: BC1002_0382.
  [Dihydrolipoyllysine-residue (2-methylpropanoyl)transferase] S-(2-methylpropanoyl)dihydrolipoyllysine => 2-Methylpropanoyl-CoA + Enzyme N6-(dihydrolipoyl)lysine. 2-Methylpropanoyl-CoA + Enzyme N6-(dihydrolipoyl)lysine <=> CoA + [Dihydrolipoyllysine-residue (2-methylpropanoyl)transferase] S-(2-methylpropanoyl)dihydrolipoyllysine (R02662, EC 2.3.1.168). Catalysed by 2-oxoisovalerate dehydrogenase E2 component (dihydrolipoyl transacylase): BC1002_5941.
  2-Methylpropanoyl-CoA => 2-Methylprop-2-enoyl-CoA. 2-Methylpropanoyl-CoA + Acceptor <=> 2-Methylprop-2-enoyl-CoA + Reduced acceptor (R02661, EC 1.3.8.1, 1.3.8.5, 1.3.8.7). Catalysed by butyryl-CoA dehydrogenase: BC1002_0194; acyl-CoA dehydrogenase: BC1002_5322, BC1002_0980, BC1002_1296, BC1002_4975, BC1002_5364; short-chain 2-methylacyl-CoA dehydrogenase: BC1002_5761.
  2-Methylprop-2-enoyl-CoA => (S)-3-Hydroxyisobutyryl-CoA. 2-Methylprop-2-enoyl-CoA + H2O <=> (S)-3-Hydroxyisobutyryl-CoA (R04224, EC 4.2.1.17). Catalysed by enoyl-CoA hydratase: BC1002_2744.
  (S)-3-Hydroxyisobutyrate <=> (S)-Methylmalonate semialdehyde. (S)-3-Hydroxyisobutyrate + NAD+ <=> (S)-Methylmalonate semialdehyde + NADH + H+ (R05066, EC 1.1.1.31). Catalysed by 3-hydroxyisobutyrate dehydrogenase: BC1002_4207.
  (S)-Methylmalonate semialdehyde => Methylmalonate. (S)-Methylmalonate semialdehyde + NAD+ + H2O <=> Methylmalonate + NADH + H+ (R03869, EC 1.2.1.3). Catalysed by aldehyde dehydrogenase (NAD+): BC1002_0792, BC1002_1150, BC1002_4543, BC1002_6197, BC1002_3382.
  3-Methylcrotonyl-CoA <=> 3-Hydroxyisovaleryl-CoA. 3-Hydroxyisovaleryl-CoA <=> 3-Methylcrotonyl-CoA + H2O (R04137, EC 4.2.1.17). Catalysed by enoyl-CoA hydratase: BC1002_2744.
  Acetoacetate <=> Acetoacetyl-CoA. Succinyl-CoA + Acetoacetate <=> Succinate + Acetoacetyl-CoA (R00410, EC 2.8.3.5). Catalysed by 3-oxoacid CoA-transferase subunit A: BC1002_2005; 3-oxoacid CoA-transferase subunit B: BC1002_2004.
  L-Valine <=> 3-Methyl-2-oxobutanoic acid. L-Valine + 2-Oxoglutarate <=> 3-Methyl-2-oxobutanoic acid + L-Glutamate (R01214, EC 2.6.1.42). Catalysed by branched-chain amino acid aminotransferase: BC1002_2540.
  2-Methyl-3-oxopropanoate => Propanoyl-CoA. 2-Methyl-3-oxopropanoate + CoA + NAD+ <=> Propanoyl-CoA + CO2 + NADH + H+ (R00922, EC 1.2.1.27). Catalysed by malonate-semialdehyde dehydrogenase (acetylating) / methylmalonate-semialdehyde dehydrogenase: BC1002_3124, BC1002_4208.
  L-Isoleucine <=> (S)-3-Methyl-2-oxopentanoic acid. L-Isoleucine + 2-Oxoglutarate <=> (S)-3-Methyl-2-oxopentanoic acid + L-Glutamate (R02199, EC 2.6.1.42). Catalysed by branched-chain amino acid aminotransferase: BC1002_2540.
  L-3-Aminoisobutanoate <=> (S)-Methylmalonate semialdehyde. L-Alanine + (S)-Methylmalonate semialdehyde <=> Pyruvate + L-3-Aminoisobutanoate (R04187, EC 2.6.1.18). Catalysed by beta-alanine--pyruvate transaminase: BC1002_4555.

The pathway described above: Valine, leucine and isoleucine degradation - Paraburkholderia atlantica CCGE1002
KEGG pathway bge00280
Class: Metabolism > Amino acid metabolism

Modules complete in this genome
  Leucine degradation, leucine => acetoacetate + acetyl-CoA (M00036)
